Amino acid metabolism > biosynthesis > glutamate family > glutamate-derived amino acids > arginine > argininosuccinate synthetase
Elaeis guineensis, MapMan bin assignment (PLAZA 5.0)

Identifier: 4.1.1.1.2.3
Parent bin: Amino acid metabolism > biosynthesis > glutamate family > glutamate-derived amino acids > arginine

Genes assigned to this bin (2):
- p5.00_sc00034_p0167
- p5.00_sc00006_p0054
